PI3K events in ERBB4 signaling

Organism: Xenopus tropicalis
Source: Reactome R-XTR-1250342

Inferred computationally, by protein orthology, from the curated human pathway; names of forms and residue numbers follow that pathway's proteins.

Part of: Signaling by ERBB4

Steps in order:

Step 1: Binding of p85 subunit of PI3K (PIK3R1) to p-ERBB4cyt1 homodimers
Inputs: PIK3CA:PIK3R1 [cytosol] + p-ERBB4cyt1 homodimers [plasma membrane]
Outputs: PI3K:p-ERBB4cyt1 [plasma membrane]
Where:
  PIK3CA:PIK3R1 = complex of PIK3R1, PIK3CA
  p-ERBB4cyt1 homodimers = any of p-ERBB4jmAcyt1, p-ERBB4jmBcyt1
  p-ERBB4jmAcyt1 = complex of 2 NRGs/EGF-like ligands:P-ERBB4jmAcyt1
  NRGs/EGF-like ligands:P-ERBB4jmAcyt1 = complex of p-Y1056,Y1188,Y1242-ERBB4 JM-A CYT-1 isoform (erbb4), EGF-like growth factors
  p-Y1056,Y1188,Y1242-ERBB4 JM-A CYT-1 isoform (erbb4): with O4'-phospho-L-tyrosine at 1056, O4'-phospho-L-tyrosine at 1188, O4'-phospho-L-tyrosine at 1242
  EGF-like growth factors = any of BTC(32-111), HBEGF(63-148)
  p-ERBB4jmBcyt1 = complex of 2 NRGs/EGF-like ligands:P-ERBB4jmBcyt1
  NRGs/EGF-like ligands:P-ERBB4jmBcyt1 = complex of p-Y1046,Y1178,Y1232-ERBB4 JM-B CYT-1 isoform (erbb4), EGF-like growth factors
  p-Y1046,Y1178,Y1232-ERBB4 JM-B CYT-1 isoform (erbb4): with O4'-phospho-L-tyrosine at 1046, O4'-phospho-L-tyrosine at 1178, O4'-phospho-L-tyrosine at 1232
  PI3K:p-ERBB4cyt1 = complex of PIK3CA:PIK3R1, p-ERBB4cyt1 homodimers
Evidence (PubMed): 10722704, 8617750, 18721752
Follows, from another pathway: Trans-autophosphorylation of ERBB4 homodimers (in Signaling by ERBB4)
Followed by: step 2
Leads on, in another pathway, to: PI3K phosphorylates PIP2 to PIP3 (in PI3K/AKT Signaling)

Step 2: Conversion of PIP2 into PIP3 by PI3K bound to p-ERBB4cyt1 homodimers
Inputs: ATP [cytosol] + PIP2 [plasma membrane]
Outputs: ADP [cytosol] + PIP3 [plasma membrane]
Enzyme or catalyst: PI3K:p-ERBB4cyt1 [plasma membrane], 1-phosphatidylinositol-4,5-bisphosphate 3-kinase activity (EC 2.7.1.153)
Where:
  PIP2 = 1-phosphatidyl-1D-myo-inositol 4,5-bisphosphate(5-)
  PIP3 = 1-phosphatidyl-1D-myo-inositol 3,4,5-trisphosphate(7-)
Evidence (PubMed): 10722704

Members (5): btc, erbb4, hbegf, pik3ca, pik3r1